Oxidative phosphorylation in Sediminihaliea albiluteola

Class: Energy metabolism. Proteins placed by automatic annotation (unreviewed entries).

Member: cytochrome-c oxidase (EC 7.1.1.9). Genes: ccoN (H2508_05485, A0A7W2TVB5), ctaD (H2508_11875, A0A7W2YKK5)
  4 Fe(II)-[cytochrome c] + O2 + 8 H(+)(in) = 4 Fe(III)-[cytochrome c] + 2 H2O + 4 H(+)(out) [RHEA:11436]
Other members. Genes: ccoP (H2508_05500, A0A7W2TV86), H2508_00460 (A0A7W2YI28)
